Cytoskeleton organisation > microfilament network > actin polymerisation > formin actin filament elongation factor activities > group-I formin
Actinidia chinensis, MapMan bin assignment (PLAZA 5.0)

Identifier: 20.2.2.6.1
Parent bin: Cytoskeleton organisation > microfilament network > actin polymerisation > formin actin filament elongation factor activities

Genes assigned to this bin (12):
- Actinidia05133
- Actinidia05679
- Actinidia09954
- Actinidia14995
- Actinidia16432
- Actinidia18407
- Actinidia19073
- Actinidia23124
- Actinidia32834
- Actinidia33397
- Actinidia34527
- Actinidia39288
